alpha-Linolenic acid metabolism in Podospora anserina (strain S / ATCC MYA-4624 / DSM 980 / FGSC 10383)
Subsystem of Path2Models BMID000000141072, a genome-scale metabolic model of Podospora anserina (strain S / ATCC MYA-4624 / DSM 980 / FGSC 10383). It holds 5 reactions and 4 genes.
The model assigns no subsystems; reactions are grouped by the KEGG pathway of their KEGG reaction, so a group may be only a fragment of its pathway. Arrows are two-way because the pipeline did not curate directions.

reaction | equation | compartment | EC | gene rule | PMID
MNXR17658_i: R07899 | CoA + OPC4-3-ketoacyl-CoA <-> acetyl-CoA(4-) + jasmonoyl-CoA | intracellular | 2.3.1.16 | PODANS_4_3610 [PODANSg2826] or PODANS_4_9350 [PODANSg2917] | -
MNXR17654_i: R07895 | CoA + OPC6-3-ketoacyl-CoA <-> acetyl-CoA(4-) + OPC4-CoA | intracellular | 2.3.1.16 | PODANS_4_3610 [PODANSg2826] or PODANS_4_9350 [PODANSg2917] | -
MNXR17650_i: R07891 | CoA + OPC8-3-ketoacyl-CoA <-> acetyl-CoA(4-) + OPC6-CoA | intracellular | 2.3.1.16 | PODANS_4_3610 [PODANSg2826] or PODANS_4_9350 [PODANSg2917] | -
MNXR48832_i: R07859 | alpha-linolenate + 1-acylglycerophosphocholine <-> a 1,2-diacyl-sn-glycero-3-phosphocholine + H2O | intracellular | 3.1.1.4 | PODANS_5_4780 [PODANSg2357] or PODANS_3_4760 [PODANSg6300] | -
MNXR60536_i: R07860 | 2-acylglycerophosphocholine + alpha-linolenate <-> a 1,2-diacyl-sn-glycero-3-phosphocholine + H2O | intracellular | 3.1.1.32 | PODANS_5_4780 [PODANSg2357] or PODANS_3_4760 [PODANSg6300] | -

Genes: PODANS_4_3610, PODANS_4_9350, PODANS_5_4780, PODANS_3_4760